Organism: Olea europaea
Source: MapMan bin assignment (PLAZA 5.0)

Sucrose (69):
Oeu000071.1, Oeu000277.1, Oeu000911.1, Oeu001581.1, Oeu002298.1, Oeu002494.1, Oeu002913.1, Oeu004622.1, Oeu007178.1, Oeu008350.1, Oeu011489.1, Oeu012154.1, Oeu012323.1, Oeu012522.2, Oeu014222.1, Oeu015308.1, Oeu015310.1, Oeu015772.1, Oeu015783.1, Oeu015811.1, Oeu018576.1, Oeu018625.1, Oeu018636.2, Oeu018720.1, Oeu019696.1,
Oeu020688.1, Oeu021220.1, Oeu022532.1, Oeu023265.1, Oeu024086.1, Oeu025276.1, Oeu025392.1, Oeu025889.1, Oeu029861.1, Oeu030255.2, Oeu031094.1, Oeu032291.1, Oeu034451.1, Oeu035661.1, Oeu037647.1, Oeu038483.1, Oeu039701.1, Oeu040532.1, Oeu042256.1, Oeu043221.1, Oeu044709.1, Oeu045001.1, Oeu046125.1, Oeu046268.1, Oeu047406.1,
Oeu048323.1, Oeu048326.1, Oeu049958.2, Oeu050198.1, Oeu051518.1, Oeu051861.1, Oeu052755.2, Oeu053822.1, Oeu054695.1, Oeu055909.1, Oeu056960.1, Oeu058127.3, Oeu059810.1, Oeu060721.2, Oeu061299.2, Oeu061790.2, Oeu062405.1, Oeu063462.1, Oeu064079.1

Gluconeogenesis (7):
Oeu023265.1, Oeu030985.2, Oeu059813.2, Oeu024998.1, Oeu031094.1, Oeu008653.1, Oeu032695.1

Fermentation (8):
Oeu000783.1, Oeu063392.1, Oeu033575.1, Oeu041562.1, Oeu062976.1, Oeu022168.1, Oeu020592.1, Oeu014476.1

Plastidial glycolysis (16):
Oeu000867.2, Oeu009281.1, Oeu009661.1, Oeu019718.2, Oeu020689.3, Oeu020705.1, Oeu024551.3, Oeu028040.2, Oeu031394.1, Oeu037126.1, Oeu043720.1, Oeu046134.1, Oeu055634.1, Oeu056587.1, Oeu057379.2, Oeu059512.2

Nucleotide sugar biosynthesis (87):
Oeu000338.1, Oeu000490.1, Oeu001238.1, Oeu003478.1, Oeu004423.1, Oeu005049.1, Oeu005798.1, Oeu006145.1, Oeu007057.5, Oeu007875.1, Oeu010035.1, Oeu010243.1, Oeu010643.2, Oeu010668.1, Oeu010669.1, Oeu011821.1, Oeu011924.1, Oeu012372.1, Oeu014425.2, Oeu014544.1, Oeu014595.1, Oeu015176.1, Oeu016797.1, Oeu017678.1, Oeu017679.1,
Oeu018151.1, Oeu021202.1, Oeu021206.1, Oeu021463.1, Oeu022177.1, Oeu023871.2, Oeu024663.1, Oeu024899.1, Oeu025564.1, Oeu026726.1, Oeu027275.1, Oeu027560.1, Oeu028830.2, Oeu029778.1, Oeu031365.1, Oeu031860.1, Oeu032095.1, Oeu033240.1, Oeu033390.1, Oeu033729.3, Oeu034320.1, Oeu035682.1, Oeu037921.1, Oeu037923.1, Oeu038983.3,
Oeu039017.1, Oeu039121.1, Oeu039341.2, Oeu039994.1, Oeu040277.1, Oeu041105.1, Oeu044867.2, Oeu045643.1, Oeu045951.3, Oeu046679.1, Oeu047171.1, Oeu048337.1, Oeu048453.1, Oeu049190.1, Oeu050169.1, Oeu050681.1, Oeu052828.1, Oeu054257.1, Oeu054599.1, Oeu055500.1, Oeu056427.1, Oeu057211.1, Oeu058091.1, Oeu058451.1, Oeu058944.1,
Oeu059291.2, Oeu059703.1, Oeu060061.1, Oeu062153.1, Oeu062486.1, Oeu063143.1, Oeu063338.1, Oeu063513.1, Oeu063514.1, Oeu064094.1, Oeu064095.1, Oeu064472.1

Starch (49):
Oeu056211.1, Oeu059242.2, Oeu054687.1, Oeu061215.1, Oeu032436.1, Oeu016301.1, Oeu064749.1, Oeu057176.2, Oeu040122.2, Oeu033132.1, Oeu051208.1, Oeu007862.1, Oeu011701.1, Oeu053117.1, Oeu042856.2, Oeu053686.1, Oeu039526.1, Oeu015751.1, Oeu017921.2, Oeu021506.1, Oeu027855.1, Oeu027856.1, Oeu017170.1, Oeu059837.1, Oeu051893.1,
Oeu003486.1, Oeu030790.2, Oeu033484.1, Oeu016933.1, Oeu015013.2, Oeu027610.1, Oeu001997.1, Oeu000145.1, Oeu054294.3, Oeu038612.1, Oeu016836.1, Oeu023149.1, Oeu060941.1, Oeu060769.1, Oeu054427.1, Oeu030531.2, Oeu064748.1, Oeu060989.2, Oeu011069.1, Oeu043561.1, Oeu030326.1, Oeu054738.1, Oeu009904.4, Oeu050986.2

Trehalose (15):
Oeu006295.1 Oeu037646.1 Oeu015315.1 Oeu061489.1 Oeu010034.4 Oeu036103.2 Oeu058452.1 Oeu026501.1 Oeu024544.1 Oeu009993.1 Oeu009994.1 Oeu037106.1 Oeu045799.1 Oeu022492.2 Oeu056592.1

Oligosaccharide (30):
Oeu000077.1, Oeu000078.1, Oeu000079.1, Oeu000080.1, Oeu000513.1, Oeu001733.3, Oeu009095.1, Oeu014219.1, Oeu019691.1, Oeu019840.1, Oeu024711.1, Oeu024969.1, Oeu031895.2, Oeu032453.1, Oeu032994.1, Oeu033147.3, Oeu038055.1, Oeu038256.1, Oeu049925.1, Oeu052178.1, Oeu052940.1, Oeu054061.1, Oeu054617.1, Oeu055965.1, Oeu056407.1,
Oeu056730.1, Oeu057058.1, Oeu062675.1, Oeu063469.1, Oeu064820.1

Sorbitol (5):
Oeu002965.1, Oeu004141.1, Oeu021751.1, Oeu030136.1, Oeu060417.1

Mannose (11):
Oeu002965.1, Oeu024384.1, Oeu028028.1, Oeu030789.1, Oeu031346.1, Oeu039730.1, Oeu039731.1, Oeu053050.1, Oeu053052.1, Oeu060417.1, Oeu063595.1

Galactose (3):
Oeu046580.1, Oeu001157.1, Oeu027343.1

Ribose (2):
Oeu010039.1, Oeu058446.1

Oxidative pentose phosphate pathway (26):
Oeu001323.3, Oeu001878.1, Oeu002659.5, Oeu005726.2, Oeu005799.2, Oeu008566.1, Oeu008568.1, Oeu010257.1, Oeu011353.1, Oeu012653.1, Oeu013646.2, Oeu020364.3, Oeu026024.1, Oeu027463.2, Oeu031334.1, Oeu031533.1, Oeu032849.1, Oeu034098.2, Oeu037037.1, Oeu042381.1, Oeu044335.1, Oeu046876.1, Oeu048587.1, Oeu055502.1, Oeu059589.1,
Oeu062196.1

MapMan bin: Carbohydrate metabolism
Identifier: 3
Child terms with annotated genes: Carbohydrate metabolism > sucrose metabolism (69); Carbohydrate metabolism > gluconeogenesis (7); Carbohydrate metabolism > fermentation (8); Carbohydrate metabolism > plastidial glycolysis (16); Carbohydrate metabolism > nucleotide sugar biosynthesis (87); Carbohydrate metabolism > starch metabolism (49); Carbohydrate metabolism > trehalose metabolism (15); Carbohydrate metabolism > oligosaccharide metabolism (30); Carbohydrate metabolism > sorbitol metabolism (5); Carbohydrate metabolism > mannose metabolism (11); Carbohydrate metabolism > galactose metabolism (3); Carbohydrate metabolism > ribose metabolism (2); Carbohydrate metabolism > oxidative pentose phosphate pathway (26)
